Organism: Thermodesulfovibrio aggregans. Proteins placed by automatic annotation (unreviewed entries).

Sub-pathway: IMP from 5-formamido-1-(5-phospho-D-ribosyl)imidazole-4-carboxamide
Step 1 of 1: IMP cyclohydrolase (EC 3.5.4.10); phosphoribosylaminoimidazolecarboxamide formyltransferase (EC 2.1.2.3). Genes: purH (TAGGR_11150, A0A0U9HPG9)
  IMP + H2O = 5-formamido-1-(5-phospho-D-ribosyl)imidazole-4-carboxamide [RHEA:18445]
  (6R)-10-formyltetrahydrofolate + 5-amino-1-(5-phospho-beta-D-ribosyl)imidazole-4-carboxamide = 5-formamido-1-(5-phospho-D-ribosyl)imidazole-4-carboxamide + (6S)-5,6,7,8-tetrahydrofolate [RHEA:22192]

Sub-pathway: N(1)-(5-phospho-D-ribosyl)glycinamide from 5-phospho-alpha-D-ribose 1-diphosphate
Step 1 of 2: amidophosphoribosyltransferase (EC 2.4.2.14). Genes: purF (TAGGR_1340, A0A0U9HPR1)
  5-phospho-beta-D-ribosylamine + L-glutamate + diphosphate = 5-phospho-alpha-D-ribose 1-diphosphate + L-glutamine + H2O [RHEA:14905]
Step 2 of 2: phosphoribosylamine--glycine ligase (EC 6.3.4.13). Genes: purD (TAGGR_11148, A0A0U9IA27)
  5-phospho-beta-D-ribosylamine + glycine + ATP = N(1)-(5-phospho-beta-D-ribosyl)glycinamide + ADP + phosphate + H(+) [RHEA:17453]

Sub-pathway: N(2)-formyl-N(1)-(5-phospho-D-ribosyl)glycinamide from N(1)-(5-phospho-D-ribosyl)glycinamide (10-formyl THF route)
Step 1 of 1: phosphoribosylglycinamide formyltransferase 1 (EC 2.1.2.2). Genes: purN (TAGGR_1246, A0A0U9HQS9)
  N(1)-(5-phospho-beta-D-ribosyl)glycinamide + (6R)-10-formyltetrahydrofolate = N(2)-formyl-N(1)-(5-phospho-beta-D-ribosyl)glycinamide + (6S)-5,6,7,8-tetrahydrofolate + H(+) [RHEA:15053]

Sub-pathway: 5-amino-1-(5-phospho-D-ribosyl)imidazole from N(2)-formyl-N(1)-(5-phospho-D-ribosyl)glycinamide
Step 1 of 2: phosphoribosylformylglycinamidine synthase (EC 6.3.5.3). Genes: purL (TAGGR_1974, A0A0U9HPK9)
  N(2)-formyl-N(1)-(5-phospho-beta-D-ribosyl)glycinamide + L-glutamine + ATP + H2O = 2-formamido-N(1)-(5-O-phospho-beta-D-ribosyl)acetamidine + L-glutamate + ADP + phosphate + H(+) [RHEA:17129]
Step 2 of 2: phosphoribosylformylglycinamidine cyclo-ligase (EC 6.3.3.1). Genes: purM (TAGGR_11181, A0A0U9IA42)
  2-formamido-N(1)-(5-O-phospho-beta-D-ribosyl)acetamidine + ATP = 5-amino-1-(5-phospho-beta-D-ribosyl)imidazole + ADP + phosphate + H(+) [RHEA:23032]

Sub-pathway: 5-amino-1-(5-phospho-D-ribosyl)imidazole-4-carboxylate from 5-amino-1-(5-phospho-D-ribosyl)imidazole (N5-CAIR route)
Step 2 of 2: 5-(carboxyamino)imidazole ribonucleotide mutase (EC 5.4.99.18). Genes: purE (TAGGR_185, A0A0U9HLE7)
  5-carboxyamino-1-(5-phospho-D-ribosyl)imidazole + H(+) = 5-amino-1-(5-phospho-D-ribosyl)imidazole-4-carboxylate [RHEA:13193]

Sub-pathway: 5-amino-1-(5-phospho-D-ribosyl)imidazole-4-carboxamide from 5-amino-1-(5-phospho-D-ribosyl)imidazole-4-carboxylate
Step 1 of 2: phosphoribosylaminoimidazolesuccinocarboxamide synthase (EC 6.3.2.6). Genes: purC (TAGGR_11132, A0A0U9HPE7)
  5-amino-1-(5-phospho-D-ribosyl)imidazole-4-carboxylate + L-aspartate + ATP = (2S)-2-[5-amino-1-(5-phospho-beta-D-ribosyl)imidazole-4-carboxamido]succinate + ADP + phosphate + 2 H(+) [RHEA:22628]
Step 2 of 2: adenylosuccinate lyase (EC 4.3.2.2). Genes: TAGGR_382 (A0A0U9HT56)
  (2S)-2-[5-amino-1-(5-phospho-beta-D-ribosyl)imidazole-4-carboxamido]succinate = 5-amino-1-(5-phospho-beta-D-ribosyl)imidazole-4-carboxamide + fumarate [RHEA:23920]
  N(6)-(1,2-dicarboxyethyl)-AMP = fumarate + AMP [RHEA:16853]

Pathway: IMP biosynthesis via de novo pathway (purine metabolism) in Thermodesulfovibrio aggregans.
